Fatty acid biosynthesis in Candidatus Desulfovibrio trichonymphae

Class: Lipid metabolism. Proteins placed by automatic annotation (unreviewed entries).

Member: enoyl-[acyl-carrier-protein] reductase (NADH) (EC 1.3.1.9). Genes: fabI (RSDT_0586, A0A1J1DQL0)
  a 2,3-saturated acyl-[ACP] + NAD(+) = a (2E)-enoyl-[ACP] + NADH + H(+) [RHEA:10240]
Member: beta-ketoacyl-[acyl-carrier-protein] synthase III (EC 2.3.1.180). Genes: fabH (RSDT_0845, A0A1J1DUG8)
  malonyl-[ACP] + acetyl-CoA + H(+) = 3-oxobutanoyl-[ACP] + CO2 + CoA [RHEA:12080]
Member: 3-oxoacyl-[acyl-carrier-protein] reductase (EC 1.1.1.100). Genes: fabG (RSDT_0844, A0A1J1DWW6)
  a (3R)-hydroxyacyl-[ACP] + NADP(+) = a 3-oxoacyl-[ACP] + NADPH + H(+) [RHEA:17397]
Member: beta-ketoacyl-[acyl-carrier-protein] synthase I (EC 2.3.1.41); beta-ketoacyl-[acyl-carrier-protein] synthase II (EC 2.3.1.179). Genes: fabF (RSDT_0842, A0A1J1DR94)
  a fatty acyl-[ACP] + malonyl-[ACP] + H(+) = a 3-oxoacyl-[ACP] + holo-[ACP] + CO2 [RHEA:22836]
  (9Z)-hexadecenoyl-[ACP] + malonyl-[ACP] + H(+) = 3-oxo-(11Z)-octadecenoyl-[ACP] + holo-[ACP] + CO2 [RHEA:55040]
Other members. Genes: acpP (RSDT_0843, A0A1J1E376)
